Lysine biosynthesis in Lawsonibacter asaccharolyticus OA10

Genome GCF_022453915.1 (Clostridia); 9 of 12 orthologous groups present.

- MetL1, Aspartate kinase (COG0527; EC 2.7.2.4): L9O85_RS12805 (WP_301578834.1, 408 aa)
  L-aspartate + ATP = 4-phospho-L-aspartate + ADP
- Asd, Aspartate-semialdehyde dehydrogenase (COG0136; EC 1.2.1.11): L9O85_RS06895 (WP_050624720.1, 358 aa)
  L-aspartate 4-semialdehyde + phosphate + NADP(+) = 4-phospho-L-aspartate + NADPH + H(+)
- DapA, 4-hydroxy-tetrahydrodipicolinate synthase (COG0329; EC 4.3.3.7): L9O85_RS00730 (WP_108980084.1, 302 aa), L9O85_RS06120 (WP_077138759.1, 308 aa), L9O85_RS06890 (WP_050624719.1, 295 aa), L9O85_RS08795 (WP_301578413.1, 299 aa)
  L-aspartate 4-semialdehyde + pyruvate = (2S,4S)-4-hydroxy-2,3,4,5-tetrahydrodipicolinate + H2O + H(+)
- DapB, 4-hydroxy-tetrahydrodipicolinate reductase (COG0289; EC 1.17.1.8): L9O85_RS06885 (WP_050624718.1, 251 aa)
  (1) (S)-2,3,4,5-tetrahydrodipicolinate + NAD(+) + H2O = (2S,4S)-4-hydroxy-2,3,4,5-tetrahydrodipicolinate + NADH + H(+). (2) (S)-2,3,4,5-tetrahydrodipicolinate + NADP(+) + H2O = (2S,4S)-4-hydroxy-2,3,4,5-tetrahydrodipicolinate + NADPH + H(+)
- AbgB, N-acetyldiaminopimelate deacetylase (COG1473; EC 3.5.1.47): L9O85_RS00980 (WP_050622976.1, 379 aa), L9O85_RS01385 (WP_050622812.1, 478 aa), L9O85_RS10080 (WP_301578550.1, 387 aa), L9O85_RS11805 (WP_276756711.1, 392 aa)
  N-acetyl-(2S,6S)-2,6-diaminopimelate + H2O = (2S,6S)-2,6-diaminopimelate + acetate
- DapF, Diaminopimelate epimerase (COG0253; EC 5.1.1.7): L9O85_RS08495 (WP_276756856.1, 264 aa)
  (2S,6S)-2,6-diaminopimelate = meso-2,6-diaminopimelate
- LysA, Diaminopimelate decarboxylase (COG0019; EC 4.1.1.20): L9O85_RS04590 (WP_301579719.1, 402 aa), L9O85_RS11040 (WP_276852650.1, 419 aa)
  meso-2,6-diaminopimelate + H(+) = L-lysine + CO2
- ARO8, 2-aminoadipate aminotransferase (COG1167; EC 2.6.1.39): L9O85_RS06920 (WP_301580005.1, 464 aa)
  L-2-aminoadipate + 2-oxoglutarate = 2-oxoadipate + L-glutamate
- Saccharopine reductase, EC 1.5.1.10 (COG1748): L9O85_RS04585 (WP_301579718.1, 419 aa)
Not found in this genome: DapD (COG2171), LysX (COG0189), Lys2b (COG3320)
